Cell cycle organisation > organellar DNA replication > RNA primer removal > mitochondrial RNA exonuclease
Musa acuminata, MapMan bin assignment (PLAZA 5.0)

Identifier: 13.5.6.2
Parent bin: Cell cycle organisation > organellar DNA replication > RNA primer removal

Genes assigned to this bin (1):
- Ma03_g27300
